Pathway: Lipoic acid metabolism - Dryobates pubescens (Downy woodpecker)
KEGG pathway dpub00785
Organism: Dryobates pubescens (Downy woodpecker) (Eukaryotes > Animals > Birds > other Telluraves)
Genes are placed on KEGG's reference pathway by orthology. The organism may not use every step.
Class: Metabolism > Metabolism of cofactors and vitamins

## Pyruvate oxidation, pyruvate => acetyl-CoA (module M00307, complete in this genome)
1) Pyruvate + Thiamin diphosphate => 2-(alpha-Hydroxyethyl)thiamine diphosphate. Pyruvate + Thiamin diphosphate <=> 2-(alpha-Hydroxyethyl)thiamine diphosphate + CO2 (R00014, EC 1.2.4.1). Catalysed by pyruvate dehydrogenase E1 component subunit alpha: PDHA1 (104300478); pyruvate dehydrogenase E1 component subunit beta: PDHB (104305137).
2) 2-(alpha-Hydroxyethyl)thiamine diphosphate + Enzyme N6-(lipoyl)lysine <=> [Dihydrolipoyllysine-residue acetyltransferase] S-acetyldihydrolipoyllysine + Thiamin diphosphate (R03270, EC 1.2.4.1). Catalysed by pyruvate dehydrogenase E1 component subunit alpha: PDHA1; pyruvate dehydrogenase E1 component subunit beta: PDHB.
3) [Dihydrolipoyllysine-residue acetyltransferase] S-acetyldihydrolipoyllysine => Acetyl-CoA + Enzyme N6-(dihydrolipoyl)lysine. Acetyl-CoA + Enzyme N6-(dihydrolipoyl)lysine <=> CoA + [Dihydrolipoyllysine-residue acetyltransferase] S-acetyldihydrolipoyllysine (R02569, EC 2.3.1.12). Catalysed by pyruvate dehydrogenase E2 component (dihydrolipoyllysine-residue acetyltransferase): DLAT (104300093).
- Alternative to steps 1-3: Pyruvate => Acetyl-CoA. Pyruvate + CoA + NAD+ <=> Acetyl-CoA + CO2 + NADH + H+ (R00209, EC 1.2.1.104). Catalysed by pyruvate dehydrogenase E1 component subunit alpha: PDHA1; pyruvate dehydrogenase E1 component subunit beta: PDHB; dihydrolipoyl dehydrogenase: DLD (104308930); pyruvate dehydrogenase E2 component (dihydrolipoyllysine-residue acetyltransferase): DLAT.
4) Enzyme N6-(dihydrolipoyl)lysine <=> Enzyme N6-(lipoyl)lysine. Enzyme N6-(dihydrolipoyl)lysine + NAD+ <=> Enzyme N6-(lipoyl)lysine + NADH + H+ (R07618, EC 1.8.1.4). Catalysed by dihydrolipoyl dehydrogenase: DLD.

## Glycine cleavage system (module M00621, complete in this genome)
1) Glycine + Lipoylprotein <=> [Protein]-S8-aminomethyldihydrolipoyllysine + CO2 (R03425, EC 1.4.4.2). Catalysed by glycine cleavage system P protein (glycine dehydrogenase): GLDC (104302386).
2) [Protein]-S8-aminomethyldihydrolipoyllysine + Tetrahydrofolate <=> Dihydrolipoylprotein + 5,10-Methylenetetrahydrofolate + Ammonia (R04125, EC 2.1.2.10). Catalysed by glycine cleavage system T protein (aminomethyltransferase): AMT (104306671).
3) Dihydrolipoylprotein <=> Lipoylprotein. Dihydrolipoylprotein + NAD+ <=> Lipoylprotein + NADH + H+ (R03815, EC 1.8.1.4). Catalysed by dihydrolipoyl dehydrogenase: DLD.
4) From the substrate of step 2: Glycine + Tetrahydrofolate => Ammonia + 5,10-Methylenetetrahydrofolate. Glycine + Tetrahydrofolate + NAD+ <=> 5,10-Methylenetetrahydrofolate + Ammonia + CO2 + NADH + H+ (R01221, EC 1.4.1.27). Catalysed by glycine cleavage system P protein (glycine dehydrogenase): GLDC; dihydrolipoyl dehydrogenase: DLD; glycine cleavage system T protein (aminomethyltransferase): AMT; glycine cleavage system H protein: GCSH (104300849).

## Lipoic acid biosynthesis, plants and bacteria, octanoyl-ACP => dihydrolipoyl-E2/H (module M00881, partly present)
1) Octanoyl-[acp] => [Lipoyl-carrier protein E2]-N6-octanoyl-L-lysine. Octanoyl-[acp] + Lipoyl-carrier protein E2 <=> [Lipoyl-carrier protein E2]-N6-octanoyl-L-lysine + Acyl-carrier protein (R12427, EC 2.3.1.181). Catalysed by lipoyltransferase 1: LIPT1 (104308891).
2) [Lipoyl-carrier protein E2]-N6-octanoyl-L-lysine => Enzyme N6-(dihydrolipoyl)lysine. [Lipoyl-carrier protein E2]-N6-octanoyl-L-lysine + [Fe-S] cluster scaffold protein carrying a [4Fe-4S]2+ cluster + 2 S-Adenosyl-L-methionine + 2 Reduced [2Fe-2S] ferredoxin + 8 H+ <=> Enzyme N6-(dihydrolipoyl)lysine + [Fe-S] cluster scaffold protein + 2 Hydrogen sulfide + 4 Fe2+ + 2 L-Methionine + 2 5'-Deoxyadenosine + 2 Oxidized [2Fe-2S] ferredoxin (R12423, EC 2.8.1.8). Catalysed by lipoyl synthase: LIAS (104296736).
3) From the substrate of step 1: Octanoyl-[acp] => [Glycine cleavage system H]-N6-octanoyl-L-lysine. Reaction R12428. No gene is listed for this step.
4) [Glycine cleavage system H]-N6-octanoyl-L-lysine => Dihydrolipoylprotein. [Glycine cleavage system H]-N6-octanoyl-L-lysine + [Fe-S] cluster scaffold protein carrying a [4Fe-4S]2+ cluster + 2 S-Adenosyl-L-methionine + 2 Reduced [2Fe-2S] ferredoxin + 8 H+ <=> Dihydrolipoylprotein + [Fe-S] cluster scaffold protein + 2 Hydrogen sulfide + 4 Fe2+ + 2 L-Methionine + 2 5'-Deoxyadenosine + 2 Oxidized [2Fe-2S] ferredoxin (R12424, EC 2.8.1.8). Catalysed by lipoyl synthase: LIAS.

## Further reactions
- Dihydrolipoylprotein => Enzyme N6-(dihydrolipoyl)lysine. Dihydrolipoylprotein + Lipoyl-carrier protein E2 <=> Glycine cleavage system H + Enzyme N6-(dihydrolipoyl)lysine (R12432, EC 2.3.1.204). Catalysed by lipoyltransferase 1: LIPT1.
- Links Enzyme N6-(dihydrolipoyl)lysine + 2-Methylpropanoyl-CoA and [Dihydrolipoyllysine-residue (2-methylpropanoyl)transferase] S-(2-methylpropanoyl)dihydrolipoyllysine. 2-Methylpropanoyl-CoA + Enzyme N6-(dihydrolipoyl)lysine <=> CoA + [Dihydrolipoyllysine-residue (2-methylpropanoyl)transferase] S-(2-methylpropanoyl)dihydrolipoyllysine (R02662, EC 2.3.1.168). Catalysed by 2-oxoisovalerate dehydrogenase E2 component (dihydrolipoyl transacylase): DBT (104304612).
- Links Enzyme N6-(dihydrolipoyl)lysine + (S)-2-Methylbutanoyl-CoA and [Dihydrolipoyllysine-residue (2-methylpropanoyl)transferase] S-(2-methylbutanoyl)dihydrolipoyllysine. (S)-2-Methylbutanoyl-CoA + Enzyme N6-(dihydrolipoyl)lysine <=> CoA + [Dihydrolipoyllysine-residue (2-methylpropanoyl)transferase] S-(2-methylbutanoyl)dihydrolipoyllysine (R03174, EC 2.3.1.168). Catalysed by 2-oxoisovalerate dehydrogenase E2 component (dihydrolipoyl transacylase): DBT.
- Links Enzyme N6-(dihydrolipoyl)lysine + 3-Methylbutanoyl-CoA and [Dihydrolipoyllysine-residue (2-methylpropanoyl)transferase] S-(3-methylbutanoyl)dihydrolipoyllysine. 3-Methylbutanoyl-CoA + Enzyme N6-(dihydrolipoyl)lysine <=> CoA + [Dihydrolipoyllysine-residue (2-methylpropanoyl)transferase] S-(3-methylbutanoyl)dihydrolipoyllysine (R04097, EC 2.3.1.168). Catalysed by 2-oxoisovalerate dehydrogenase E2 component (dihydrolipoyl transacylase): DBT.
- 2-Oxoglutarate + Thiamin diphosphate => 3-Carboxy-1-hydroxypropyl-ThPP. 2-Oxoglutarate + Thiamin diphosphate <=> 3-Carboxy-1-hydroxypropyl-ThPP + CO2 (R00621, EC 1.2.4.2). Catalysed by 2-oxoglutarate dehydrogenase E1 component: OGDHL (104301342), OGDH (104305933).
- 3-Carboxy-1-hydroxypropyl-ThPP + Enzyme N6-(lipoyl)lysine <=> [Dihydrolipoyllysine-residue succinyltransferase] S-succinyldihydrolipoyllysine + Thiamin diphosphate (R03316, EC 1.2.4.2). Catalysed by 2-oxoglutarate dehydrogenase E1 component: OGDHL, OGDH.
- Links Thiamin diphosphate + 3-Methyl-2-oxobutanoic acid and 2-Methyl-1-hydroxypropyl-ThPP. 3-Methyl-2-oxobutanoic acid + Thiamin diphosphate <=> 2-Methyl-1-hydroxypropyl-ThPP + CO2 (R07599, EC 1.2.4.4). Catalysed by 2-oxoisovalerate dehydrogenase E1 component subunit beta: BCKDHB (104306458).
- Links 2-Methyl-1-hydroxypropyl-ThPP + Enzyme N6-(lipoyl)lysine and Thiamin diphosphate + [Dihydrolipoyllysine-residue (2-methylpropanoyl)transferase] S-(2-methylpropanoyl)dihydrolipoyllysine. 2-Methyl-1-hydroxypropyl-ThPP + Enzyme N6-(lipoyl)lysine <=> [Dihydrolipoyllysine-residue (2-methylpropanoyl)transferase] S-(2-methylpropanoyl)dihydrolipoyllysine + Thiamin diphosphate (R07600, EC 1.2.4.4). Catalysed by 2-oxoisovalerate dehydrogenase E1 component subunit beta: BCKDHB.
- Links Thiamin diphosphate + 4-Methyl-2-oxopentanoate and 3-Methyl-1-hydroxybutyl-ThPP. 4-Methyl-2-oxopentanoate + Thiamin diphosphate <=> 3-Methyl-1-hydroxybutyl-ThPP + CO2 (R07601, EC 1.2.4.4). Catalysed by 2-oxoisovalerate dehydrogenase E1 component subunit beta: BCKDHB.
- Links 3-Methyl-1-hydroxybutyl-ThPP + Enzyme N6-(lipoyl)lysine and Thiamin diphosphate + [Dihydrolipoyllysine-residue (2-methylpropanoyl)transferase] S-(3-methylbutanoyl)dihydrolipoyllysine. 3-Methyl-1-hydroxybutyl-ThPP + Enzyme N6-(lipoyl)lysine <=> [Dihydrolipoyllysine-residue (2-methylpropanoyl)transferase] S-(3-methylbutanoyl)dihydrolipoyllysine + Thiamin diphosphate (R07602, EC 1.2.4.4). Catalysed by 2-oxoisovalerate dehydrogenase E1 component subunit beta: BCKDHB.
- Links Thiamin diphosphate + (S)-3-Methyl-2-oxopentanoic acid and 2-Methyl-1-hydroxybutyl-ThPP. (S)-3-Methyl-2-oxopentanoic acid + Thiamin diphosphate <=> 2-Methyl-1-hydroxybutyl-ThPP + CO2 (R07603, EC 1.2.4.4). Catalysed by 2-oxoisovalerate dehydrogenase E1 component subunit beta: BCKDHB.
- Links 2-Methyl-1-hydroxybutyl-ThPP + Enzyme N6-(lipoyl)lysine and Thiamin diphosphate + [Dihydrolipoyllysine-residue (2-methylpropanoyl)transferase] S-(2-methylbutanoyl)dihydrolipoyllysine. 2-Methyl-1-hydroxybutyl-ThPP + Enzyme N6-(lipoyl)lysine <=> [Dihydrolipoyllysine-residue (2-methylpropanoyl)transferase] S-(2-methylbutanoyl)dihydrolipoyllysine + Thiamin diphosphate (R07604, EC 1.2.4.4). Catalysed by 2-oxoisovalerate dehydrogenase E1 component subunit beta: BCKDHB.
- Thiamin diphosphate + 2-Oxoadipate => 4-Carboxy-1-hydroxybutyryl-ThPP. 2-Oxoadipate + Thiamin diphosphate <=> 4-Carboxy-1-hydroxybutyryl-ThPP + CO2 (R13166, EC 1.2.4.-). Catalysed by 2-oxoadipate dehydrogenase E1 component: DHTKD1 (104300026).
- 4-Carboxy-1-hydroxybutyryl-ThPP + Enzyme N6-(lipoyl)lysine <=> [Dihydrolipoyllysine-residue succinyltransferase] S-glutaryldihydrolipoyllysine + Thiamin diphosphate (R13167, EC 1.2.4.-). Catalysed by 2-oxoadipate dehydrogenase E1 component: DHTKD1.
- [Dihydrolipoyllysine-residue succinyltransferase] S-glutaryldihydrolipoyllysine => Enzyme N6-(dihydrolipoyl)lysine + Glutaryl-CoA. Glutaryl-CoA + Enzyme N6-(dihydrolipoyl)lysine <=> CoA + [Dihydrolipoyllysine-residue succinyltransferase] S-glutaryldihydrolipoyllysine (R02571, EC 2.3.1.61). Catalysed by 2-oxoglutarate dehydrogenase E2 component (dihydrolipoamide succinyltransferase): DLST (104308232).
- [Dihydrolipoyllysine-residue succinyltransferase] S-succinyldihydrolipoyllysine => Succinyl-CoA + Enzyme N6-(dihydrolipoyl)lysine. Succinyl-CoA + Enzyme N6-(dihydrolipoyl)lysine <=> CoA + [Dihydrolipoyllysine-residue succinyltransferase] S-succinyldihydrolipoyllysine (R02570, EC 2.3.1.61). Catalysed by 2-oxoglutarate dehydrogenase E2 component (dihydrolipoamide succinyltransferase): DLST.
- Lipoyl-AMP => Enzyme N6-(lipoyl)lysine. Lipoyl-AMP + Lipoyl-carrier protein E2 <=> Enzyme N6-(lipoyl)lysine + AMP (R12450). Catalysed by lipoyltransferase 1: LIPT1.

## Modules complete in this genome
- Glycine cleavage system (M00621)
- Pyruvate oxidation, pyruvate => acetyl-CoA (M00307)
